One subsystem of Jatropha curcas (marce2336/JcLipidWorflow), a genome-scale metabolic model of Jatropha curcas: 3 reactions and 3 genes.

1. L_glutamate 5-semialdehyde spontaneus-cytosol
   L-Glutamate 5-semialdehyde => Pyrroline-5-carboxylate + H2O + H+  (cytosol)
   Genes: --

2. L-Proline_NAD oxidoreductase, EC 1.5.1.2
   Pyrroline-5-carboxylate + NADH + 2 H+ => Proline + NAD+  (cytosol)
   Genes: P5CR

3. ATP_glutamate phosphotransferase, EC 2.7.2.11
   ATP + L-Glutamate => ADP + L-Glutamyl 5-phosphate  (cytosol)
   Genes: LOC105647140

Subsystem: Proline synthesis